Pathway: Sulfur relay system - Ceratina calcarata (carpenter bee)
KEGG pathway ccal04122
Organism: Ceratina calcarata (carpenter bee) (Eukaryotes > Animals > Insects > Hymenoptera)
Genes are placed on KEGG's reference pathway by orthology. The organism may not use every step.
Class: Genetic Information Processing > Folding, sorting and degradation

Interactions and regulation (reference wiring, genes placed by orthology):
  Ctu1 activates Ctu2.
  Nfs1 activates Uba4.
  Urm1 activates Uba4.
  Mocs2B binds Uba4.

Genes:
  Nfs1 (108631129): probable cysteine desulfurase, mitochondrial [K04487; EC 2.8.1.7]
  Urm1 (108625176): ubiquitin-related modifier 1 [K12161]
  Uba4 (108622421): adenylyltransferase and sulfurtransferase MOCS3 [K11996; EC 2.7.7.80, 2.8.1.11]
  Ctu1 (108628580): cytoplasmic tRNA 2-thiolation protein 1 [K14168; EC 2.7.7.-]
  Ctu2 (108624647): cytoplasmic tRNA 2-thiolation protein 2 [K14169]
  Mocs2B (108626709): molybdopterin synthase catalytic subunit isoform X1 [K03635; EC 2.8.1.12]
